Organism: Thalassolituus oleivorans MIL-1. Proteins placed by automatic annotation (unreviewed entries).

Sub-pathway: adenosylcobalamin from cob(II)yrinate a,c-diamide
Step 2 of 7: corrinoid adenosyltransferase (EC 2.5.1.17). Genes: TOL_0705 (M5DNW4), TOL_2832 (M5DVD0)
  2 cob(II)alamin + reduced [electron-transfer flavoprotein] + 2 ATP = 2 adenosylcob(III)alamin + 2 triphosphate + oxidized [electron-transfer flavoprotein] + 3 H(+) [RHEA:28671]
  2 cob(II)yrinate a,c diamide + reduced [electron-transfer flavoprotein] + 2 ATP = 2 adenosylcob(III)yrinate a,c-diamide + 2 triphosphate + oxidized [electron-transfer flavoprotein] + 3 H(+) [RHEA:11528]
Step 5 of 7: adenosylcobinamide-phosphate guanylyltransferase (EC 2.7.7.62); adenosylcobinamide kinase (EC 2.7.1.156). Genes: TOL_0699 (M5DPS0)
  adenosylcob(III)inamide phosphate + GTP + H(+) = adenosylcob(III)inamide-GDP + diphosphate [RHEA:22712]
  adenosylcob(III)inamide + GTP = adenosylcob(III)inamide phosphate + GDP + H(+) [RHEA:15765]
  adenosylcob(III)inamide + ATP = adenosylcob(III)inamide phosphate + ADP + H(+) [RHEA:15769]
Step 7 of 7: adenosylcobinamide-GDP ribazoletransferase (EC 2.7.8.26). Genes: cobS (TOL_0702, M5DML2)
  alpha-ribazole + adenosylcob(III)inamide-GDP = adenosylcob(III)alamin + GMP + H(+) [RHEA:16049]
  alpha-ribazole 5'-phosphate + adenosylcob(III)inamide-GDP = adenosylcob(III)alamin 5'-phosphate + GMP + H(+) [RHEA:23560]

Not placed at a step:
Other members. Genes: cobD (TOL_0869, M5DMZ7), cobQ (TOL_0703, M5DNY5)

Pathway: adenosylcobalamin biosynthesis (cofactor biosynthesis) in Thalassolituus oleivorans MIL-1.
